Organism: Punica granatum
Source: MapMan bin assignment (PLAZA 5.0)

Genes assigned to this bin (1):
- PGR042G1705

MapMan bin: RNA processing > organelle machinery > post-transcriptional gene expression regulation > plastidial RNA processing factor (SVR7)
Identifier: 16.11.5.9
Parent bin: RNA processing > organelle machinery > post-transcriptional gene expression regulation
